Selenocysteinyl-tRNA(Sec) biosynthesis in Vidua macroura

Class: Aminoacyl-tRNA biosynthesis. Proteins placed by automatic annotation (unreviewed entries).

Sub-pathway: selenocysteinyl-tRNA(Sec) from L-seryl-tRNA(Sec) (archaeal/eukaryal route)
Step 2 of 2: O-phospho-L-seryl-tRNA(Sec):L-selenocysteinyl-tRNA synthase (EC 2.9.1.2). Genes: Sepsecs (VIDMAC_R12270, A0A852EBY9)
  O-phospho-L-seryl-tRNA(Sec) + selenophosphate + H2O = L-selenocysteinyl-tRNA(Sec) + 2 phosphate [RHEA:25041]
